Biotin metabolism in Streptomyces parvulus
Subsystem of KBase model GCF_001660045.1, a genome-scale metabolic model of Streptomyces parvulus. It holds 3 reactions and 3 genes.
The model file names no subsystems; reactions are grouped by the subsystem or pathway that their identifiers have in BiGG, VMH, KEGG or MetaCyc, so a group may be only a fragment of its pathway.

reaction | equation | compartment | EC | gene rule | PMID
rxn02297_c0: 6-Carboxyhexanoyl-CoA:L-alanine C-carboxyhexanoyltransferase (decarboxylating) | L-Alanine + H+ + Pimeloyl-CoA → CoA + CO2 + 8-Amino-7-oxononanoate | cytosol | 2.3.1.47 | Spa2297_RS04530 | -
rxn02312_c0: S-Adenosyl-L-methionine:8-amino-7-oxononanoate aminotransferase | S-Adenosyl-L-methionine + 8-Amino-7-oxononanoate ⇌ 7-8-Diaminononanoate + S-Adenosyl-4-methylthio-2-oxobutanoate | cytosol | 2.6.1.62 | Spa2297_RS04540 | -
rxn02277_c0: 7,8-Diaminononanoate:carbon-dioxide cyclo-ligase | ATP + CO2 + 7-8-Diaminononanoate → ADP + Phosphate + 3 H+ + Dethiobiotin | cytosol | 6.3.3.3 | bioD [Spa2297_RS04545] | -

Genes: Spa2297_RS04540, bioD, Spa2297_RS04530